Organism: Quercus lobata
Source: MapMan bin assignment (PLAZA 5.0)

Genes assigned to this bin (1):
- CRR1 (Dihydrodipicolinate reductase, bacterial/plant)

MapMan bin: Photosynthesis > photophosphorylation > chlororespiration > NADH dehydrogenase-like (NDH) complex > assembly and maintenance > assembly factor (CRR1)
Identifier: 1.1.8.1.6.3
Parent bin: Photosynthesis > photophosphorylation > chlororespiration > NADH dehydrogenase-like (NDH) complex > assembly and maintenance
